Dimethylallyl diphosphate biosynthesis in Planococcus salinus

Class: Isoprenoid biosynthesis. Proteins placed by automatic annotation (unreviewed entries).

Sub-pathway: dimethylallyl diphosphate from (2E)-4-hydroxy-3-methylbutenyl diphosphate
Step 1 of 1: 4-hydroxy-3-methylbut-2-enyl diphosphate reductase (EC 1.17.7.4). Genes: ispH (EEX84_01390, A0A3M8PBG4)
  isopentenyl diphosphate + 2 oxidized [2Fe-2S]-[ferredoxin] + H2O = (2E)-4-hydroxy-3-methylbut-2-enyl diphosphate + 2 reduced [2Fe-2S]-[ferredoxin] + 2 H(+) [RHEA:24488]
  dimethylallyl diphosphate + 2 oxidized [2Fe-2S]-[ferredoxin] + H2O = (2E)-4-hydroxy-3-methylbut-2-enyl diphosphate + 2 reduced [2Fe-2S]-[ferredoxin] + 2 H(+) [RHEA:24825]
